steviol biosynthesis

Organism: Phaseolus vulgaris
Source: CommonbeanCyc enzyme list, placed on PMN pathways by enzyme name (computationally predicted pathway/genome database)

Identifier: PWY-7070
Pathway class: Diterpenoid Biosynthesis
Linked pathways: steviol -> steviol glucoside biosynthesis (rebaudioside A biosynthesis); ent-kaur-16-en-19-oate -> GA12 biosynthesis
Expected taxonomic range: Spermatophyta
Expected taxonomic range: Spermatophyta
References: PMID 19000919, 19131254, 18329674, 8806729, 14561506, 17397883

Summary (from the reference record of this pathway):
The diterpenoid steviol is the aglycone precursor of the sweet principles in Stevia rebaudiana representing the entry compound to the steviol glucoside biosynthesis. Steviol has been reported to show promise as cancer preventive agent in various in vitro anticancer tests [PMID 19131254], offer therapeuthic benefits through anti-inflammatory and immunomodulatory actions [PMID 19000919] and is involved in the regulation of plant growth processes [PMID 18329674] but is generally considered less efficient than the corresponding glucosides (see steviol glucoside biosynthesis (rebaudioside A biosynthesis)). The steviol biosynthesis shares at least four steps with the biosynthesis of the diterpenoid plant hormone gibberellin A12 (see GA12 biosynthesis). Therefore, the C-13 hydroxylation of ent-kaur-16-en-19-oate is not only the first committed step towards the formation of the various steviol glucosides by a number of glucosyltransferases but also an important divergence point away from the gibberellin biosynthesis. There has been some controversy with regard to the characterization of the ent-kaurenoic acid 13-hydroxylase. The enzyme was reported to have been purified to homogeneity from the stroma of Stevia rebaudiana and shown to catalyze the formation of steviol from ent-kaurenoic acid [PMID 8806729]. However, other authors, e.g. [PMID 14561506] [PMID 17397883] have argued that the nature of the reported enzyme is inconsistent with other oxidases in the pathway with regard to cell localization and that the reported N-terminal sequence used in other laboratories failed in cloning the gene or gene fragments. Instead a patent was filed from the above mentioned authors (Brandle, J., Richman, A.) that reported various genes with kaurenoic acid 13-hydroxylase activity. More research is needed to clarify the question whether or not one and/or the other of the reported genes and enzymes represent the kaurenoic acid 13-hydroxylase in question.

Steps:
1. H+ + ent-kaurene + dioxygen + NADPH => H2O + NADP+ + ent-kaurenol (EC 1.14.13.78; 1.14.13.78-RXN)
   enzyme: ent-kaur-16-ene oxidase, encoded by Phvul.005G183600
2. ent-kaurenol + NADPH + H+ + dioxygen => ent-kaurenal + NADP+ + 2 H2O (EC 1.14.13.78; RXN-5242)
   enzyme: ent-kaurenol 19-dehydrogenase, encoded by Phvul.005G183600
3. ent-kaurenal + NADPH + dioxygen => ent-kaur-16-en-19-oate + NADP+ + H2O (EC 1.14.13.78; RXN-7580)
   enzyme: ent-kaurenal 19-hydroxylase, encoded by Phvul.005G183600
4. ent-kaur-16-en-19-oate + a reduced [NADPH-hemoprotein reductase] + dioxygen => steviol + an oxidized [NADPH-hemoprotein reductase] + H2O (EC 1.14.14.M48; RXN-13510)
   no enzyme is linked to this step in the database

Genes (1): Phvul.005G183600
